L-threonine biosynthesis in Cutibacterium porci

Class: Amino-acid biosynthesis. Proteins placed by automatic annotation (unreviewed entries).

Sub-pathway: L-threonine from L-aspartate
Step 1 of 5: aspartate kinase (EC 2.7.2.4). Genes: FYJ43_10170 (A0A7K0J970)
  L-aspartate + ATP = 4-phospho-L-aspartate + ADP [RHEA:23776]
Step 2 of 5: aspartate-semialdehyde dehydrogenase (EC 1.2.1.11). Genes: asd (FYJ43_02855, A0A7K0J594)
  L-aspartate 4-semialdehyde + phosphate + NADP(+) = 4-phospho-L-aspartate + NADPH + H(+) [RHEA:24284]
Step 3 of 5: homoserine dehydrogenase (EC 1.1.1.3). Genes: FYJ43_05005 (A0A7K0J647)
  L-homoserine + NAD(+) = L-aspartate 4-semialdehyde + NADH + H(+) [RHEA:15757]
  L-homoserine + NADP(+) = L-aspartate 4-semialdehyde + NADPH + H(+) [RHEA:15761]
Step 4 of 5: homoserine kinase (EC 2.7.1.39). Genes: thrB (FYJ43_05015, A0A7K0J644)
  L-homoserine + ATP = O-phospho-L-homoserine + ADP + H(+) [RHEA:13985]
Step 5 of 5: threonine synthase (EC 4.2.3.1). Genes: FYJ43_05010 (A0A7K0J6L9)
  O-phospho-L-homoserine + H2O = L-threonine + phosphate [RHEA:10840]
